A KEGG organism pathway
Organism: Labilithrix luteola (Prokaryotes > Bacteria > Myxococcota > Labilithrix)
Genes are placed on KEGG's reference pathway by orthology. The organism may not use every step.
Only part of this genome's gene assignments is listed here.

Reactions:
* 3-Hydroxy-3-(4-methylpent-3-en-1-yl)glutaryl-CoA => 7-Methyl-3-oxo-6-octenoyl-CoA. 3-Hydroxy-3-(4-methylpent-3-en-1-yl)glutaryl-CoA <=> 7-Methyl-3-oxo-6-octenoyl-CoA + Acetate (R08090, EC 4.1.3.4). Catalysed by hydroxymethylglutaryl-CoA lyase: AKJ09_04443.
* 7-Methyl-3-oxo-6-octenoyl-CoA => 5-Methylhex-4-enoyl-CoA. 7-Methyl-3-oxo-6-octenoyl-CoA + CoA <=> 5-Methylhex-4-enoyl-CoA + Acetyl-CoA (R08091, EC 2.3.1.16). Catalysed by acetyl-CoA acyltransferase: AKJ09_03000, AKJ09_10850.
* (2E)-5-Methylhexa-2,4-dienoyl-CoA => 3-Hydroxy-5-methylhex-4-enoyl-CoA. (2E)-5-Methylhexa-2,4-dienoyl-CoA + H2O <=> 3-Hydroxy-5-methylhex-4-enoyl-CoA (R08093, EC 4.2.1.17). Catalysed by enoyl-CoA hydratase: AKJ09_00532; 3-hydroxyacyl-CoA dehydrogenase / enoyl-CoA hydratase / 3-hydroxybutyryl-CoA epimerase: AKJ09_03001.
* 3-Hydroxy-5-methylhex-4-enoyl-CoA => 5-Methyl-3-oxo-4-hexenoyl-CoA. 3-Hydroxy-5-methylhex-4-enoyl-CoA + NAD+ <=> 5-Methyl-3-oxo-4-hexenoyl-CoA + NADH + H+ (R08094, EC 1.1.1.35). Catalysed by 3-hydroxyacyl-CoA dehydrogenase / enoyl-CoA hydratase / 3-hydroxybutyryl-CoA epimerase: AKJ09_03001.
* 5-Methyl-3-oxo-4-hexenoyl-CoA => 3-Methylcrotonyl-CoA. 5-Methyl-3-oxo-4-hexenoyl-CoA + CoA <=> 3-Methylcrotonyl-CoA + Acetyl-CoA (R08095, EC 2.3.1.16). Catalysed by acetyl-CoA acyltransferase: AKJ09_03000, AKJ09_10850.
* cis-2-Methyl-5-isopropylhexa-2,5-dienoyl-CoA => 3-Hydroxy-2,6-dimethyl-5-methylene-heptanoyl-CoA. cis-2-Methyl-5-isopropylhexa-2,5-dienoyl-CoA + H2O <=> 3-Hydroxy-2,6-dimethyl-5-methylene-heptanoyl-CoA (R06411, EC 4.2.1.17). Catalysed by enoyl-CoA hydratase: AKJ09_00532; 3-hydroxyacyl-CoA dehydrogenase / enoyl-CoA hydratase / 3-hydroxybutyryl-CoA epimerase: AKJ09_03001.
* trans-2-Methyl-5-isopropylhexa-2,5-dienoyl-CoA => 3-Hydroxy-2,6-dimethyl-5-methylene-heptanoyl-CoA. trans-2-Methyl-5-isopropylhexa-2,5-dienoyl-CoA + H2O <=> 3-Hydroxy-2,6-dimethyl-5-methylene-heptanoyl-CoA (R06412, EC 4.2.1.17). Catalysed by enoyl-CoA hydratase: AKJ09_00532; 3-hydroxyacyl-CoA dehydrogenase / enoyl-CoA hydratase / 3-hydroxybutyryl-CoA epimerase: AKJ09_03001.

The pathway described above: Pinene, camphor and geraniol degradation - Labilithrix luteola
KEGG pathway llu00907
Class: Metabolism > Metabolism of terpenoids and polyketides
